Lysine metabolism in Hymenobacter gelipurpurascens DSM 11116
Subsystem of EMBL GEMs Hymenobacter gelipurpurascens DSM 11116, a genome-scale metabolic model of Hymenobacter gelipurpurascens DSM 11116. It holds 16 reactions and 9 genes.
The model file names no subsystems; reactions are grouped by the subsystem or pathway that their identifiers have in BiGG, VMH, KEGG or MetaCyc, so a group may be only a fragment of its pathway.

1. Lysine oxygenase (LYSMO), EC 1.13.12.2
   L-Lysine + O2 => CO2 + H+ + H2O + 5-Aminopentanamide  (cytosol)

2. APENTAMAH, EC 3.5.1.30
   H2O + 5-Aminopentanamide => 5-Aminopentanoate + Ammonia  (cytosol)
   Genes: WP_088844462.1

3. 5-aminopentanoate:2-oxoglutarate aminotransferase (APTNAT), EC 2.6.1.48
   2-Oxoglutarate + 5-Aminopentanoate <=> L-Glutamate + 5-Oxopentanoate  (cytosol)
   Genes: WP_088845700.1

4. 2 aminoadipate transaminase (AATA), EC 2.6.1.39
   L-Glutamate + 2 Oxoadipate <=> 2-Oxoglutarate + L 2 Aminoadipate  (cytosol)

5. Glutarate-semialdehyde:NAD+ oxidoreductase (OXPTNDH), EC 1.2.1.20
   H2O + Nicotinamide adenine dinucleotide + 5-Oxopentanoate => 2 H+ + Nicotinamide adenine dinucleotide - reduced + Glutarate  (cytosol)
   Genes: WP_088842384.1 or WP_088844113.1

6. Glutaryl-CoA synthetase (GLCOAS), EC 6.2.1.6
   ATP + Coenzyme A + Glutarate => ADP + Phosphate + Glutaryl-CoA  (cytosol)
   Genes: WP_088843445.1

7. Glutaryl-CoA dehydrogenase (citosol) (GLUTCOADHc), EC 1.3.99.7
   Flavin adenine dinucleotide oxidized + H+ + Glutaryl-CoA => Crotonoyl-CoA + CO2 + Flavin adenine dinucleotide reduced  (cytosol)
   Genes: WP_088845086.1

8. Lysine racemase (LYSRC), EC 5.1.1.9
   L-Lysine <=> D-Lysine  (cytosol)

9. D Lysinepyruvate aminotransferase (DLYSPYRAT)
   Pyruvate + D-Lysine <=> D-Alanine + 6-Amino-2-oxohexanoate  (cytosol)

10. PPD2CSPp spontaneous cyclization reaction (AOXHEXCYCL)
   6-Amino-2-oxohexanoate <=> H2O + Delta1-Piperideine-2-carboxylate  (cytosol)

11. L PipecolateNADP 2 oxidoreductase (1PPDCRc), EC 1.5.1.21
   H+ + Nicotinamide adenine dinucleotide phosphate - reduced + Delta1-Piperideine-2-carboxylate => Nicotinamide adenine dinucleotide phosphate + L-Pipecolate  (cytosol)

12. L Pipecolateoxygen 1 6 oxidoreductase (LPCOXc), EC 1.5.3.7
   O2 + L-Pipecolate => H+ + Hydrogen peroxide + 2,3,4,5-Tetrahydropyridine-2-carboxylate  (cytosol)

13. AAPSAS (AADSACYCL), EC 1.2.1.31, 1.4.1.18
   H+ + H2O + 2,3,4,5-Tetrahydropyridine-2-carboxylate <=> L 2 Aminoadipate 6 semialdehyde  (cytosol)

14. L-aminoadipate-semialdehyde dehydrogenase (NADH) (AASAD3), EC 1.2.1.31
   H2O + Nicotinamide adenine dinucleotide + L 2 Aminoadipate 6 semialdehyde => 2 H+ + Nicotinamide adenine dinucleotide - reduced + L 2 Aminoadipate  (cytosol)
   Genes: WP_088844230.1

15. 2 Oxoadipatelipoamde 2 oxidoreductase decarboxylating and acceptor succinylating (OXOADLR), EC 1.2.4.2
   H+ + 2 Oxoadipate + Lipoamide => CO2 + S-Glutaryldihydrolipoamide  (cytosol)
   Genes: WP_088844554.1

16. Glutaryl CoAdihydrolipoamide S succinyltransferase (GLCOASYNT), EC 2.3.1.61
   Coenzyme A + S-Glutaryldihydrolipoamide => Dihydrolipoamide + Glutaryl-CoA  (cytosol)
   Genes: WP_088844555.1